EMBL GEMs Aquaspirillum serpens DSM 68: Methylglyoxal Metabolism
Organism: Aquaspirillum serpens DSM 68
4 reactions and 4 genes.
The model file names no subsystems; reactions are grouped by the subsystem or pathway that their identifiers have in BiGG, VMH, KEGG or MetaCyc, so a group may be only a fragment of its pathway.

reaction | equation | compartment | EC | gene rule | PMID
MGSA: Methylglyoxal synthase | Dihydroxyacetone phosphate -> Methylglyoxal + Phosphate | cytosol | 4.2.3.3 | WP_027405307.1 (can also be spontaneous) | -
LALDO3: L-Lactaldehyde:NADP+ 1-oxidoreductase | H+ + Methylglyoxal + NADPH -> L-Lactaldehyde + NADP+ | cytosol | 1.2.1.49 | - | -
LGTHL: Lactoylglutathione lyase | Reduced glutathione + Methylglyoxal -> (R)-S-Lactoylglutathione | cytosol | 4.4.1.5 | WP_022653998.1 | -
GLYOX: Hydroxyacylglutathione hydrolase | H2O + (R)-S-Lactoylglutathione -> Reduced glutathione + H+ + D-Lactate | cytosol | 3.1.2.6 | WP_022654156.1 or WP_022654480.1 | -

Genes: WP_022654156.1, WP_022654480.1, WP_022653998.1, WP_027405307.1